A KEGG organism pathway
Organism: Selenomonas timonae (Prokaryotes > Bacteria > other Bacillota > Selenomonas)
Derived from the reference map by orthology, which does not show that the pathway is active here.
Only part of this genome's gene assignments is listed here.

## Reactions
3-Phosphonopyruvate => Phosphonoacetaldehyde. 3-Phosphonopyruvate <=> Phosphonoacetaldehyde + CO2 (R04053, EC 4.1.1.82). Catalysed by phosphonopyruvate decarboxylase: aepY (H1B31_02565).

This pathway is Biosynthesis of various antibiotics - Selenomonas timonae.
KEGG pathway stim00998
Class: Metabolism > Biosynthesis of other secondary metabolites
